Butanoate metabolism in Photobacterium phosphoreum
Subsystem of Photobacterium_phosphoreum_S22_bc18_testmultiplegenomes (TheMEMOLab/SalmonMicrobialGenomeAtlas_SMGA), a genome-scale metabolic model of Photobacterium phosphoreum. It holds 6 reactions and 6 genes.

1. (S)-3-Hydroxybutanoyl-coa[c] 3-epimerase
   (S)-3-hydroxybutanoyl-CoA(4-) <=> (R)-3-hydroxybutanoyl-CoA(4-)  (cytosol)
   Genes: Photobacterium_phosphoreum_S22_bc18__testmultiplegenomes.RAST.CDS.2566 or Photobacterium_phosphoreum_S22_bc18__testmultiplegenomes.RAST.CDS.341

2. acetolactate decarboxylase, EC 4.1.1.5
   (S)-2-Acetolactate + H+ => (R)-Acetoin + CO2  (cytosol)
   Genes: Photobacterium_phosphoreum_S22_bc18__testmultiplegenomes.RAST.CDS.1460

3. glutaryl-CoA dehydrogenase
   FAD + glutaryl-CoA(5-) + H+ => crotonoyl-CoA(4-) + CO2 + FADH2  (cytosol)
   Genes: Photobacterium_phosphoreum_S22_bc18__testmultiplegenomes.RAST.CDS.612

4. acyl-CoA dehydrogenase (butanoyl-CoA), EC 1.3.1.44, 1.3.1.9, 1.3.99.2
   crotonoyl-CoA(4-) + H+ + NADH <=> Butanoyl-CoA + NAD+  (cytosol)
   Genes: Photobacterium_phosphoreum_S22_bc18__testmultiplegenomes.RAST.CDS.613

5. acyl-CoA dehydrogenase (butanoyl-CoA)
   Butanoyl-CoA + FAD => crotonoyl-CoA(4-) + FADH2  (cytosol)
   Genes: Photobacterium_phosphoreum_S22_bc18__testmultiplegenomes.RAST.CDS.612

6. succinate-semialdehyde dehydrogenase (NADP), reversible
   H2O + NADP+ + Succinic semialdehyde <=> 2 H+ + NADPH + Succinate  (cytosol)
   Genes: Photobacterium_phosphoreum_S22_bc18__testmultiplegenomes.RAST.CDS.1535

Genes: Photobacterium_phosphoreum_S22_bc18__testmultiplegenomes.RAST.CDS.2566, Photobacterium_phosphoreum_S22_bc18__testmultiplegenomes.RAST.CDS.341, Photobacterium_phosphoreum_S22_bc18__testmultiplegenomes.RAST.CDS.1460, Photobacterium_phosphoreum_S22_bc18__testmultiplegenomes.RAST.CDS.613, Photobacterium_phosphoreum_S22_bc18__testmultiplegenomes.RAST.CDS.612, Photobacterium_phosphoreum_S22_bc18__testmultiplegenomes.RAST.CDS.1535